Gut microbiome atlas model msp_0470: Nitrotoluene degradation
Organism: unclassified Prevotellaceae (metagenomic species pangenome msp_0470)
3 reactions.
The model file names no subsystems; reactions are grouped by the subsystem or pathway that their identifiers have in BiGG, VMH, KEGG or MetaCyc, so a group may be only a fragment of its pathway.

- 2 NADPH + 2 H+ + Trinitrotoluene → H2O + 2 NADP + 4-Hydroxylamino-2,6-dinitrotoluene in the cytosol. rxn07804 (EC 1.-.-.-), no gene assigned.
- 2 NADH + 2 H+ + Trinitrotoluene → H2O + 2 NAD + 4-Hydroxylamino-2,6-dinitrotoluene in the cytosol. rxn07807 (EC 1.-.-.-), no gene assigned.
- 2 NADH + 2 H+ + Trinitrotoluene ⇌ H2O + 2 NAD + 2-Hydroxylamino-4,6-dinitrotoluene in the cytosol. rxn07832 (EC 1.-.-.-), no gene assigned.